Predicted complex H3-4-PIP-USP53
Organism: Homo sapiens
Complex Portal accession: CPX-17584

Components:
1. PIP (Prolactin-inducible protein, UniProt P12273)
2. H3-4 (Histone H3.1t, UniProt Q16695)
3. USP53 (Ubiquitin carboxyl-terminal hydrolase 53, UniProt Q70EK8)

hu.MAP: huMAP3_14484.1
Evidence: machine learning method evidence used in automatic assertion (ECO:0008004)